Chorismate biosynthesis in Luteimonas cucumeris

Class: Metabolic intermediate biosynthesis. Proteins placed by automatic annotation (unreviewed entries).

Sub-pathway: chorismate from D-erythrose 4-phosphate and phosphoenolpyruvate
Step 2 of 7: 3-dehydroquinate synthase (EC 4.2.3.4). Genes: aroB (IP90_02901, A0A562KY94)
  7-phospho-2-dehydro-3-deoxy-D-arabino-heptonate = 3-dehydroquinate + phosphate [RHEA:21968]
Step 3 of 7: 3-dehydroquinate dehydratase (EC 4.2.1.10). Genes: aroQ (IP90_00353, A0A562LEQ3)
  3-dehydroquinate = 3-dehydroshikimate + H2O [RHEA:21096]
Step 4 of 7: shikimate dehydrogenase (NADP(+)) (EC 1.1.1.25). Genes: aroE (IP90_02957, A0A562KX04)
  shikimate + NADP(+) = 3-dehydroshikimate + NADPH + H(+) [RHEA:17737]
Step 5 of 7: shikimate kinase (EC 2.7.1.71). Genes: aroK (IP90_02900, A0A562KYS1)
  shikimate + ATP = 3-phosphoshikimate + ADP + H(+) [RHEA:13121]
Step 6 of 7: 3-phosphoshikimate 1-carboxyvinyltransferase (EC 2.5.1.19). Genes: aroA (IP90_01737, A0A562L8H3)
  3-phosphoshikimate + phosphoenolpyruvate = 5-O-(1-carboxyvinyl)-3-phosphoshikimate + phosphate [RHEA:21256]
Step 7 of 7: chorismate synthase (EC 4.2.3.5). Genes: aroC (IP90_00845, A0A562LAP9)
  5-O-(1-carboxyvinyl)-3-phosphoshikimate = chorismate + phosphate [RHEA:21020]
